RNA biosynthesis > RNA polymerase II-dependent transcription > transcription initiation > TFIIa basal transcription factor heterodimer > small subunit
Chlamydomonas reinhardtii, MapMan bin assignment (PLAZA 5.0)

Identifier: 15.3.3.1.2
Parent bin: RNA biosynthesis > RNA polymerase II-dependent transcription > transcription initiation > TFIIa basal transcription factor heterodimer

Genes assigned to this bin (1):
- CHLRE_10g424150v5 (uncharacterized protein)
